Organism: Candidatus Accumulibacter regalis. Proteins placed by automatic annotation (unreviewed entries).

Sub-pathway: dUMP from dCTP (dUTP route)
Step 1 of 2: dCTP deaminase (EC 3.5.4.13). Genes: dcd (AW11_01486, A0A011QK56)
  dCTP + H2O + H(+) = dUTP + NH4(+) [RHEA:22680]
Step 2 of 2: dUTP diphosphatase (EC 3.6.1.23). Genes: dut (AW11_03470, A0A011PD34)
  dUTP + H2O = dUMP + diphosphate + H(+) [RHEA:10248]

Pathway: dUMP biosynthesis (pyrimidine metabolism) in Candidatus Accumulibacter regalis.
